Protein glycosylation in Nocardioides antri

Class: Protein modification. Proteins placed by automatic annotation (unreviewed entries).

Other members. Genes: F0U47_15810 (A0A5B1M029)
